One subsystem of EMBL GEMs Bacillus ligniniphilus L1, a genome-scale metabolic model of Bacillus ligniniphilus L1: 9 reactions and 10 genes.
The model file names no subsystems; reactions are grouped by the subsystem or pathway that their identifiers have in BiGG, VMH, KEGG or MetaCyc, so a group may be only a fragment of its pathway.

reaction | equation | compartment | EC | gene rule | PMID
Alkaline phosphatase  Dihydroneopterin | 2-Amino-4-hydroxy-6-(erythro-1,2,3-trihydroxypropyl)dihydropteridine triphosphate + 3 H2O -> Dihydroneopterin + 2 H+ + 3 Phosphate | cytosol | 3.1.3.1 | WP_017728766.1 or WP_017729027.1 | -
Dihydrofolate reductase | 7,8-Dihydrofolate + Nicotinamide adenine dinucleotide phosphate <-> Nicotinamide adenine dinucleotide phosphate - reduced + Folate | cytosol | - | WP_017726371.1 | -
Glycolaldehyde dehydrogenase | Glycolaldehyde + H2O + Nicotinamide adenine dinucleotide -> Glycolate + 2 H+ + Nicotinamide adenine dinucleotide - reduced | cytosol | 1.2.1.21 | WP_017727564.1 or WP_017727865.1 | -
2-amino-4-hydroxy-6-hydroxymethyldihydropteridine diphosphokinase | ATP + 2 Amino 4 hydroxy 6 hydroxymethyl 7 8 dihydropteridine -> AMP + H+ + 2 Amino 4 hydroxy 6 hydroxymethyl 7 8 dihydropteridine diphosphate | cytosol | - | WP_017729472.1 | -
Dihydropteroate synthase | 4-Aminobenzoate + 2 Amino 4 hydroxy 6 hydroxymethyl 7 8 dihydropteridine diphosphate -> Dihydropteroate + Diphosphate | cytosol | 2.5.1.15 | WP_035426148.1 | -
Methylenetetrahydrofolate dehydrogenase (NADP) | 5,10-Methylenetetrahydrofolate + Nicotinamide adenine dinucleotide phosphate <-> 5,10-Methenyltetrahydrofolate + Nicotinamide adenine dinucleotide phosphate - reduced | cytosol | 1.5.1.5 | WP_017727017.1 | -
Methenyltetrahydrofolate cyclohydrolase | H2O + 5,10-Methenyltetrahydrofolate <-> 10-Formyltetrahydrofolate + H+ | cytosol | 3.5.4.9 | WP_017727017.1 | -
Formyltetrahydrofolate deformylase | 10-Formyltetrahydrofolate + H2O -> Formate + H+ + 5,6,7,8-Tetrahydrofolate | cytosol | 3.5.1.10 | WP_017726524.1 | -
5 10 methylenetetrahydrofolatereductase  NADPH | 2 H+ + 5,10-Methylenetetrahydrofolate + Nicotinamide adenine dinucleotide phosphate - reduced -> 5-Methyltetrahydrofolate + Nicotinamide adenine dinucleotide phosphate | cytosol | 1.5.1.20 | WP_017728068.1 | -

Subsystem: Folate Metabolism